Chlorophyll biosynthesis in Thalassococcus profundi

Class: Porphyrin-containing compound metabolism. Proteins placed by automatic annotation (unreviewed entries).

Member: magnesium-protoporphyrin IX monomethyl ester (oxidative) cyclase (EC 1.14.13.81). Genes: acsF (DU478_01785, A0A369TU07)
  Mg-protoporphyrin IX 13-monomethyl ester + 3 NADPH + 3 O2 + 2 H(+) = 3,8-divinyl protochlorophyllide a + 3 NADP(+) + 5 H2O [RHEA:33235]
